# Protein export - Parabacteroides johnsonii
KEGG pathway pjo03060
Organism: Parabacteroides johnsonii (Prokaryotes > Bacteria > Bacteroidota > Parabacteroides)
Derived from the reference map by orthology, which does not show that the pathway is active here.
Class: Genetic Information Processing > Folding, sorting and degradation

## Genes
  secY (LK449_13870): preprotein translocase subunit SecY [K03076]
  secE (LK449_00880): preprotein translocase subunit SecE [K03073]
  secG (LK449_03415): preprotein translocase subunit SecG [K03075]
  secDF (LK449_00100): protein translocase subunit SecDF [K12257]
  yajC (LK449_10145): preprotein translocase subunit YajC [K03210]
  yidC (LK449_10695): membrane protein insertase YidC [K03217]
  secA (LK449_03315): preprotein translocase subunit SecA [K03070; EC 7.4.2.8]
  ffh (LK449_03635): signal recognition particle protein [K03106; EC 3.6.5.4]
  ftsY (LK449_07905): signal recognition particle-docking protein FtsY [K03110]
  LK449_08565: twin-arginine translocase TatA/TatE family subunit [K03116]
  tatC (LK449_08560): twin-arginine translocase subunit TatC [K03118]
  lepB (LK449_15755): signal peptidase I [K03100; EC 3.4.21.89]
  lepB (LK449_15760): signal peptidase I [K03100; EC 3.4.21.89]
  lepB (LK449_18230): signal peptidase I [K03100; EC 3.4.21.89]
  lepB (LK449_18500): signal peptidase I [K03100; EC 3.4.21.89]
  LK449_11395: lipoprotein signal peptidase [K03101; EC 3.4.23.36]
